# Synaptic vesicle cycle - Hylobates moloch (silvery gibbon)
KEGG pathway hmh04721
Organism: Hylobates moloch (silvery gibbon) (Eukaryotes > Animals > Mammals > Primates)
Projected from a reference pathway through KEGG orthologs, so not all of it need apply to this organism.
Class: Organismal Systems > Nervous system

Communication between neurons is mediated by the release of neurotransmitter from synaptic vesicles (SVs). At the nerve terminal, SVs cycle through repetitive episodes of exocytosis and endocytosis. SVs are filled with neurotransmitters by active transport. The loaded SVs are then docked at a specialized region of the presynaptic plasma membrane known as the active zone, where they undergo a priming reaction. Upon arrival of an action potential, Ca2+ enters through voltage-gated channels and neurotransmitter is released by exocytosis, usually in less than a millisecond. After fusion, the vesicle is retrieved by endocytosis and reloaded for another round of exocytosis.

Interactions and regulation (reference wiring, genes placed by orthology)
* Key: -> activation, -| inhibition, => induced expression, =| repressed expression, --- binding, -+- dissociation, ..> indirect effect, -/- lost interaction, ... state change.
* CLTA group (CLTA, CLTB, CLTCL1, CLTC) --- AP2A1 group (AP2A1, AP2B1, AP2M1, 116463885 [AP2A], 116463889 [AP2A], 116471978 [AP2B1], 116811353 [AP2B1], 116478300 [AP2S1])
* RAB3A --- RIMS1
* STXBP1 --- STX1A group (STX1A, STX3, STX1B, STX2)
* STX1A group --- SNAP25
* VAMP2 --- STX1A group
* Calcium cation --- SYT1
* STX1A group --- VAMP2

Genes
* CPLX1 (116456607): complexin-1 isoform X1 [K15294]
* SLC6A3 (116456672): sodium-dependent dopamine transporter isoform X1 [K05036]
* SLC1A3 (116456906): excitatory amino acid transporter 1 [K05614]
* ATP6V1G3 (116457607): V-type proton ATPase subunit G 3 isoform X1 [K02152]
* SLC1A7 (116457735): excitatory amino acid transporter 5 isoform X1 [K05618]
* SLC1A1 (116458428): excitatory amino acid transporter 3 [K05612]
* VAMP2 (116458636): vesicle-associated membrane protein 2 [K13504]
* CLTCL1 (116458692): clathrin heavy chain 2 isoform X3 [K04646]
* ATP6V1E1 (116459451): V-type proton ATPase subunit E 1 isoform X1 [K02150]
* 116459797: V-type H+-transporting ATPase 16kDa proteolipid subunit [K02155]
* ATP6V1G2 (116460114): V-type proton ATPase subunit G 2 isoform X1 [K02152]
* SNAP25 (116460873): synaptosomal-associated protein 25 isoform X1 [K18211]
* SLC32A1 (116461130): vesicular inhibitory amino acid transporter [K15015]
* ATP6V1B2 (116461625): V-type proton ATPase subunit B, brain isoform [K02147]
* SLC18A1 (116461733): chromaffin granule amine transporter isoform X1 [K08155]
* 116461898: V-type H+-transporting ATPase subunit F [K02151]
* ATP6V0C (116462335): V-type proton ATPase 16 kDa proteolipid subunit c [K02155]
* 116463885: AP-2 complex subunit alpha-2 isoform X1 [K11824]
* 116463889: AP-2 complex subunit alpha-2-like isoform X1 [K11824]
* SLC6A11 (116466738): sodium- and chloride-dependent GABA transporter 3 [K05044]
* SLC6A1 (116466739): sodium- and chloride-dependent GABA transporter 1 [K05034]
* ATP6V1A (116466938): V-type proton ATPase catalytic subunit A [K02145; EC 7.1.2.2]
* STX3 (116468828): syntaxin-3 isoform X1 [K08486]
* RIMS1 (116468968): regulating synaptic membrane exocytosis protein 1 isoform X1 [K15291]
* TCIRG1 (116469099): V-type proton ATPase 116 kDa subunit a 3 [K02154]
* SLC6A2 (116470438): sodium-dependent noradrenaline transporter isoform X1 [K05035]
* STX1B (116471180): syntaxin-1B [K08486]
* ATP6V0D1 (116471389): V-type proton ATPase subunit d 1 [K02146]
* SLC6A7 (116471712): sodium-dependent proline transporter [K05040]
* ATP6V0E1 (116471860): V-type proton ATPase subunit e 1 [K02153]
* CPLX2 (116471876): complexin-2 [K15294]
* CLTB (116471914): clathrin light chain B isoform X1 [K04645]
* 116471978: LOW QUALITY PROTEIN: AP-2 complex subunit beta-like [K11825]
* 116472431: V-type H+-transporting ATPase subunit e [K02153]
* SLC6A13 (116472500): sodium- and chloride-dependent GABA transporter 2 isoform X1 [K05046]
* SLC6A12 (116472501): sodium- and chloride-dependent betaine transporter [K05045]
* SLC6A9 (116473041): sodium- and chloride-dependent glycine transporter 1 isoform X1 [K05038]
* ATP6V0B (116473060): V-type proton ATPase 21 kDa proteolipid subunit c'' [K03661]
* DNM3 (116473232): dynamin-3 isoform X1 [K01528; EC 3.6.5.5]
* 116473889: V-type H+-transporting ATPase subunit e [K02153]
* CLTC (116474318): clathrin heavy chain 1 [K04646]
* AP2B1 (116474498): AP-2 complex subunit beta isoform X1 [K11825]
* SLC6A4 (116474566): sodium-dependent serotonin transporter [K05037]
* ATP6V0A1 (116474867): V-type proton ATPase 116 kDa subunit a 1 isoform X1 [K02154]
* NSF (116474994): vesicle-fusing ATPase isoform X1 [K06027; EC 3.6.4.6]
* UNC13B (116475055): protein unc-13 homolog B isoform X1 [K15293]
* CLTA (116475086): clathrin light chain A isoform X1 [K04644]
* ATP6V1G1 (116475582): V-type proton ATPase subunit G 1 [K02152]
* STXBP1 (116475684): syntaxin-binding protein 1 isoform X1 [K15292]
* DNM1 (116475712): dynamin-1 isoform X1 [K01528; EC 3.6.5.5]
* CACNA1B (116475947): voltage-dependent N-type calcium channel subunit alpha-1B isoform X1 [K04849]
* SLC1A2 (116476357): excitatory amino acid transporter 2 isoform X1 [K05613]
* SLC17A6 (116476426): vesicular glutamate transporter 2 isoform X1 [K12302]
* SLC6A5 (116477286): sodium- and chloride-dependent glycine transporter 2 [K05038]
* STX2 (116477681): syntaxin-2 isoform X5 [K08486]
* ATP6V0A2 (116477722): V-type proton ATPase 116 kDa subunit a 2 isoform X1 [K02154]
* SLC17A8 (116478057): vesicular glutamate transporter 3 isoform X1 [K12302]
* AP2A1 (116478178): AP-2 complex subunit alpha-1 isoform X1 [K11824]
* SLC17A7 (116478192): vesicular glutamate transporter 1 [K12302]
* NAPA (116478281): alpha-soluble NSF attachment protein [K15296]
* 116478300: AP-2 complex subunit sigma isoform X2 [K11827]
* DNM2 (116478459): dynamin-2 isoform X2 [K23484; EC 3.6.5.5]
* CACNA1A (116478572): voltage-dependent P/Q-type calcium channel subunit alpha-1A isoform X2 [K04344]
* SLC1A6 (116478607): excitatory amino acid transporter 4 [K05617]
* 116478647: V-type H+-transporting ATPase subunit G [K02152]
* UNC13A (116478676): protein unc-13 homolog A isoform X1 [K15293]
* RAB3A (116478693): ras-related protein Rab-3A [K07882]
* SYT1 (116479046): synaptotagmin-1 isoform X1 [K15290]
* SLC18A3 (116479324): vesicular acetylcholine transporter [K14636]
* AP2M1 (116479892): AP-2 complex subunit mu [K11826]
* ATP6V1C2 (116480231): V-type proton ATPase subunit C 2 isoform X2 [K02148]
* UNC13C (116481647): protein unc-13 homolog C [K15293]
* CPLX3 (116481918): complexin-3 [K15295]
* SLC18A2 (116483068): synaptic vesicular amine transporter [K08155]
* ATP6V1B1 (116483115): V-type proton ATPase subunit B, kidney isoform [K02147]
* ATP6V1E2 (116484010): V-type proton ATPase subunit E 2 [K02150]
* ATP6V1D (116485159): V-type proton ATPase subunit D [K02149]
* 116811353: LOW QUALITY PROTEIN: AP-2 complex subunit beta-like [K11825]
* STX1A (116811658): syntaxin-1A isoform X1 [K04560]
* ATP6V0A4 (116812153): V-type proton ATPase 116 kDa subunit a 4 [K02154]
* ATP6V0D2 (116812669): V-type proton ATPase subunit d 2 [K02146]
* ATP6V1H (116813296): V-type proton ATPase subunit H isoform X1 [K02144]
* ATP6V1C1 (116813494): V-type proton ATPase subunit C 1 [K02148]
* ATP6V1F (116814333): V-type proton ATPase subunit F [K02151]
* 116814509: V-type H+-transporting ATPase subunit e [K02153]

Compounds on the reference map, across all species
ATP; L-Glutamate; Glycine; Calcium cation; H+; 4-Aminobutanoate; Histamine; L-Noradrenaline; Serotonin; Acetylcholine; Dopamine; Leu-enkephalin

Related pathways
* Endocytosis; Glutamatergic synapse; Cholinergic synapse; Serotonergic synapse; GABAergic synapse; Dopaminergic synapse
